Glycerophospholipid metabolism in Gordonia westfalica DSM 44215
Subsystem of EMBL GEMs Gordonia westfalica DSM 44215, a genome-scale metabolic model of Gordonia westfalica DSM 44215. It holds 63 reactions and 18 genes.
The model file names no subsystems; reactions are grouped by the subsystem or pathway that their identifiers have in BiGG, VMH, KEGG or MetaCyc, so a group may be only a fragment of its pathway.

1. 2-acyl-glycerophospho-ethanolamine acyltransferase (n-C14:0) (2AGPEAT140)
   2-Acyl-sn-glycero-3-phosphoethanolamine (n-C14:0) + ATP + Tetradecanoate (n-C14:0) -> AMP + Phosphatidylethanolamine (ditetradecanoyl, n-C14:0) + Diphosphate  (cytosol)
   Genes: WP_099047870.1

2. 2-acyl-glycerophospho-ethanolamine acyltransferase (n-C14:1) (2AGPEAT141)
   2-Acyl-sn-glycero-3-phosphoethanolamine (n-C14:1) + ATP + Tetradecenoate (n-C14:1) -> AMP + Phosphatidylethanolamine (ditetradec-7-enoyl, n-C14:1) + Diphosphate  (cytosol)
   Genes: WP_099047870.1

3. 2-acyl-glycerophospho-glycerol acyltransferase (n-C14:0) (2AGPGAT140)
   2-Acyl-sn-glycero-3-phosphoglycerol (n-C14:0) + ATP + Tetradecanoate (n-C14:0) -> AMP + Phosphatidylglycerol (ditetradecanoyl, n-C14:0) + Diphosphate  (cytosol)
   Genes: WP_099047870.1

4. 2-acyl-glycerophospho-glycerol acyltransferase (n-C14:1) (2AGPGAT141)
   2-Acyl-sn-glycero-3-phosphoglycerol (n-C14:1) + ATP + Tetradecenoate (n-C14:1) -> AMP + Phosphatidylglycerol (ditetradec-7-enoyl, n-C14:1) + Diphosphate  (cytosol)
   Genes: WP_099047870.1

5. Acyl-(acyl carrier protein):phosphate acyltransferase (C12:0) (ACPPAT120)
   Dodecanoyl-ACP (n-C12:0ACP) + H+ + Phosphate -> Acyl carrier protein + Dodecanoly-phosphate (n-C12:0)  (cytosol)

6. Acylphosphatase (C12:0) (APH120)
   Dodecanoly-phosphate (n-C12:0) + H2O -> Dodecanoate (n-C12:0) + 2 H+ + Phosphate  (cytosol)
   Genes: WP_074849256.1

7. 2-acyl-glycerophospho-ethanolamine acyltransferase (n-C12:0) (2AGPEAT120)
   2-Acyl-sn-glycero-3-phosphoethanolamine (n-C12:0) + ATP + Dodecanoate (n-C12:0) -> AMP + Phosphatidylethanolamine (didodecanoyl, n-C12:0) + Diphosphate  (cytosol)
   Genes: WP_099047870.1

8. 2-acyl-glycerophospho-glycerol acyltransferase (n-C12:0) (2AGPGAT120)
   2-Acyl-sn-glycero-3-phosphoglycerol (n-C12:0) + ATP + Dodecanoate (n-C12:0) -> AMP + Phosphatidylglycerol (didodecanoyl, n-C12:0) + Diphosphate  (cytosol)
   Genes: WP_099047870.1

9. Acyl-(acyl carrier protein):phosphate acyltransferase (C16:1) (ACPPAT161)
   H+ + Cis-hexadec-9-enoyl-[acyl-carrier protein] (n-C16:1) + Phosphate -> Acyl carrier protein + Hexadecanoyl-phosphate (n-C16:1)  (cytosol)

10. Acylphosphatase (C16:1) (APH161)
   H2O + Hexadecanoyl-phosphate (n-C16:1) -> 2 H+ + Hexadecenoate (n-C16:1) + Phosphate  (cytosol)
   Genes: WP_074849256.1

11. 2-acyl-glycerophospho-ethanolamine acyltransferase (n-C16:1) (2AGPEAT161)
   2-Acyl-sn-glycero-3-phosphoethanolamine (n-C16:1) + ATP + Hexadecenoate (n-C16:1) -> AMP + Phosphatidylethanolamine (dihexadec-9enoyl, n-C16:1) + Diphosphate  (cytosol)
   Genes: WP_099047870.1

12. 2-acyl-glycerophospho-glycerol acyltransferase (n-C16:1) (2AGPGAT161)
   2-Acyl-sn-glycero-3-phosphoglycerol (n-C16:1) + ATP + Hexadecenoate (n-C16:1) -> AMP + Phosphatidylglycerol (dihexadec-9-enoyl, n-C16:1) + Diphosphate  (cytosol)
   Genes: WP_099047870.1

13. Acyl-(acyl carrier protein):phosphate acyltransferase (C18:1) (ACPPAT181)
   H+ + Cis-octadec-11-enoyl-[acyl-carrier protein] (n-C18:1) + Phosphate -> Acyl carrier protein + Octadecanoyl-phosphate (n-C18:1)  (cytosol)

14. Acylphosphatase (C18:1) (APH181)
   H2O + Octadecanoyl-phosphate (n-C18:1) -> 2 H+ + Octadecenoate (n-C18:1) + Phosphate  (cytosol)
   Genes: WP_074849256.1

15. 2-acyl-glycerophospho-ethanolamine acyltransferase (n-C18:1) (2AGPEAT181)
   2-Acyl-sn-glycero-3-phosphoethanolamine (n-C18:1) + ATP + Octadecenoate (n-C18:1) -> AMP + Phosphatidylethanolamine (dioctadec-11-enoyl, n-C18:1) + Diphosphate  (cytosol)
   Genes: WP_099047870.1

16. 2-acyl-glycerophospho-glycerol acyltransferase (n-C18:1) (2AGPGAT181)
   2-Acyl-sn-glycero-3-phosphoglycerol (n-C18:1) + ATP + Octadecenoate (n-C18:1) -> AMP + Phosphatidylglycerol (dioctadec-11-enoyl, n-C18:1) + Diphosphate  (cytosol)
   Genes: WP_099047870.1

17. Diacylglycerol kinase (n-C16:0) (DAGK160), EC 2.7.1.107
   1,2-Diacyl-sn-glycerol (dihexadecanoyl, n-C16:0) + ATP -> ADP + H+ + 1,2-dihexadecanoyl-sn-glycerol 3-phosphate  (cytosol)
   Genes: WP_074853009.1

18. CDP-diacylglycerol synthetase (n-C16:0) (DASYN160), EC 2.7.7.41
   CTP + H+ + 1,2-dihexadecanoyl-sn-glycerol 3-phosphate -> CDP-1,2-dihexadecanoylglycerol + Diphosphate  (cytosol)
   Genes: WP_074849189.1 or WP_074849230.1

19. CDPPT160
   CDP-1,2-dihexadecanoylglycerol + Myo-Inositol -> CMP + H+ + Phosphatidyl 1D myo inositol  (cytosol)
   Genes: WP_074849084.1

20. Phosphatidylglycerol synthase (n-C16:0) (PGSA160), EC 2.7.8.5
   CDP-1,2-dihexadecanoylglycerol + Glycerol 3-phosphate -> CMP + H+ + Phosphatidylglycerophosphate (dihexadecanoyl, n-C16:0)  (cytosol)
   Genes: WP_074848610.1 or WP_074852777.1

21. Phosphatidylserine syntase (n-C16:0) (PSSA160), EC 2.7.8.8
   CDP-1,2-dihexadecanoylglycerol + L-Serine -> CMP + H+ + Phosphatidylserine (dihexadecanoyl, n-C16:0)  (cytosol)
   Genes: WP_074851822.1

22. Phosphatidylserine decarboxylase (n-C16:0) (PSD160), EC 4.1.1.65
   H+ + Phosphatidylserine (dihexadecanoyl, n-C16:0) -> CO2 + Phosphatidylethanolamine (dihexadecanoyl, n-C16:0)  (cytosol)
   Genes: WP_074851821.1

23. Lysophospholipase L2 (2-acylglycerophosphoethanolamine, n-C16:0) (LPLIPAL2E160), EC 3.1.1.5
   2-Acyl-sn-glycero-3-phosphoethanolamine (n-C16:0) + H2O -> Sn-Glycero-3-phosphoethanolamine + H+ + Hexadecanoate (n-C16:0)  (cytosol)
   Genes: WP_074850392.1

24. Glycerophosphodiester phosphodiesterase (Glycerophosphoethanolamine) (GPDDA2), EC 3.1.4.46
   Sn-Glycero-3-phosphoethanolamine + H2O -> Ethanolamine + Glycerol 3-phosphate + H+  (cytosol)
   Genes: WP_074853172.1

25. Glycerol-3-phosphate acyltransferase (C16:0) (G3PAT160), EC 2.3.1.15
   Glycerol 3-phosphate + Palmitoyl-ACP (n-C16:0ACP) -> 1-hexadecanoyl-sn-glycerol 3-phosphate + Acyl carrier protein  (cytosol)

26. 1-hexadecanoyl-sn-glycerol 3-phosphate O-acyltransferase (n-C16:0) (AGPAT160), EC 2.3.1.51
   1-hexadecanoyl-sn-glycerol 3-phosphate + Palmitoyl-ACP (n-C16:0ACP) -> Acyl carrier protein + 1,2-dihexadecanoyl-sn-glycerol 3-phosphate  (cytosol)
   Genes: WP_074852429.1 or WP_074852815.1

27. Glycerol-3-phosphate acyltransferase (C18:0) (G3PAT180), EC 2.3.1.15
   Glycerol 3-phosphate + Octadecanoyl-ACP (n-C18:0ACP) -> 1-octadecanoyl-sn-glycerol 3-phosphate + Acyl carrier protein  (cytosol)

28. 1-octadecanoyl-sn-glycerol 3-phosphate O-acyltransferase (n-C18:0) (AGPAT180), EC 2.3.1.51
   1-octadecanoyl-sn-glycerol 3-phosphate + Octadecanoyl-ACP (n-C18:0ACP) -> Acyl carrier protein + 1,2-dioctadecanoyl-sn-glycerol 3-phosphate  (cytosol)

29. CDP-diacylglycerol synthetase (n-C18:0) (DASYN180), EC 2.7.7.41
   CTP + H+ + 1,2-dioctadecanoyl-sn-glycerol 3-phosphate -> CDP-1,2-dioctadecanoylglycerol + Diphosphate  (cytosol)
   Genes: WP_074849189.1

30. Phosphatidylserine syntase (n-C18:0) (PSSA180), EC 2.7.8.8
   CDP-1,2-dioctadecanoylglycerol + L-Serine -> CMP + H+ + Phosphatidylserine (dioctadecanoyl, n-C18:0)  (cytosol)
   Genes: WP_074851822.1

31. Phosphatidylserine decarboxylase (n-C18:0) (PSD180), EC 4.1.1.65
   H+ + Phosphatidylserine (dioctadecanoyl, n-C18:0) -> CO2 + Phosphatidylethanolamine (dioctadecanoyl, n-C18:0)  (cytosol)
   Genes: WP_074851821.1

32. Glycerol-3-phosphate dehydrogenase (NAD) (G3PD1), EC 1.1.1.94
   Glycerol 3-phosphate + NAD+ <-> Dihydroxyacetone phosphate + H+ + NADH  (cytosol)
   Genes: WP_074848905.1 or WP_074849630.1 or WP_074850175.1 or WP_074852334.1

33. 2-acyl-glycerophospho-ethanolamine acyltransferase (n-C16:0) (2AGPEAT160), EC 2.3.1.40
   2-Acyl-sn-glycero-3-phosphoethanolamine (n-C16:0) + ATP + Hexadecanoate (n-C16:0) -> AMP + Phosphatidylethanolamine (dihexadecanoyl, n-C16:0) + Diphosphate  (cytosol)
   Genes: WP_099047870.1

34. 2-acyl-glycerophospho-glycerol acyltransferase (n-C16:0) (2AGPGAT160)
   2-Acyl-sn-glycero-3-phosphoglycerol (n-C16:0) + ATP + Hexadecanoate (n-C16:0) -> AMP + Phosphatidylglycerol (dihexadecanoyl, n-C16:0) + Diphosphate  (cytosol)
   Genes: WP_099047870.1

35. Lysophospholipase L2 (2-acylglycerophosphoethanolamine, n-C18:0) (LPLIPAL2E180), EC 3.1.1.5
   2-Acyl-sn-glycero-3-phosphoethanolamine (n-C18:0) + H2O -> Sn-Glycero-3-phosphoethanolamine + H+ + Octadecanoate (n-C18:0)  (cytosol)
   Genes: WP_074850392.1

36. 2-acyl-glycerophospho-ethanolamine acyltransferase (n-C18:0) (2AGPEAT180), EC 2.3.1.40
   2-Acyl-sn-glycero-3-phosphoethanolamine (n-C18:0) + ATP + Octadecanoate (n-C18:0) -> AMP + Phosphatidylethanolamine (dioctadecanoyl, n-C18:0) + Diphosphate  (cytosol)
   Genes: WP_099047870.1

37. 2-acyl-glycerophospho-glycerol acyltransferase (n-C18:0) (2AGPGAT180)
   2-Acyl-sn-glycero-3-phosphoglycerol (n-C18:0) + ATP + Octadecanoate (n-C18:0) -> AMP + Phosphatidylglycerol (dioctadecanoyl, n-C18:0) + Diphosphate  (cytosol)
   Genes: WP_099047870.1

38. Phosphatidylglycerol phosphate phosphatase (periplasm, n-C16:0) (PGPP160pp), EC 3.1.3.27
   H2O + Phosphatidylglycerophosphate (dihexadecanoyl, n-C16:0) -> Phosphatidylglycerol (dihexadecanoyl, n-C16:0) + Phosphate  (periplasm)

39. Cardiolipin synthase (periplasmic, n-C16:0) (CLPNS160pp)
   2 Phosphatidylglycerol (dihexadecanoyl, n-C16:0) <-> Cardiolipin (tetrahexadecanoyl, n-C16:0) + Glycerol  (periplasm)

40. Cardiolipin hydrolase (periplasm, n-C16:0) (CLPNH160pp)
   Cardiolipin (tetrahexadecanoyl, n-C16:0) + H2O -> H+ + 1,2-dihexadecanoyl-sn-glycerol 3-phosphate + Phosphatidylglycerol (dihexadecanoyl, n-C16:0)  (periplasm)

41. Phosphatidate phosphatase (periplasmic, n-C16:0) (PAPA160pp), EC 3.1.3.4
   H2O + 1,2-dihexadecanoyl-sn-glycerol 3-phosphate -> 1,2-Diacyl-sn-glycerol (dihexadecanoyl, n-C16:0) + Phosphate  (periplasm)

42. Phospholipase A1 (phosphatidylglycerol, n-C16:0) (periplasm) (PLIPA1G160pp)
   H2O + Phosphatidylglycerol (dihexadecanoyl, n-C16:0) -> 2-Acyl-sn-glycero-3-phosphoglycerol (n-C16:0) + H+ + Hexadecanoate (n-C16:0)  (periplasm)

43. Phospholipase A1 (phosphatidylethanolamine, n-C12:0) (periplasm) (PLIPA1E120pp)
   H2O + Phosphatidylethanolamine (didodecanoyl, n-C12:0) -> 2-Acyl-sn-glycero-3-phosphoethanolamine (n-C12:0) + Dodecanoate (n-C12:0) + H+  (periplasm)

44. Phospholipase A1 (phosphatidylethanolamine, n-C14:0) (periplasm) (PLIPA1E140pp)
   H2O + Phosphatidylethanolamine (ditetradecanoyl, n-C14:0) -> 2-Acyl-sn-glycero-3-phosphoethanolamine (n-C14:0) + H+ + Tetradecanoate (n-C14:0)  (periplasm)

45. Phospholipase A1 (phosphatidylethanolamine, n-C14:1) (periplasm) (PLIPA1E141pp)
   H2O + Phosphatidylethanolamine (ditetradec-7-enoyl, n-C14:1) -> 2-Acyl-sn-glycero-3-phosphoethanolamine (n-C14:1) + H+ + Tetradecenoate (n-C14:1)  (periplasm)

46. Phospholipase A1 (phosphatidylethanolamine, n-C16:0) (periplasm) (PLIPA1E160pp), EC 3.1.1.32
   H2O + Phosphatidylethanolamine (dihexadecanoyl, n-C16:0) -> 2-Acyl-sn-glycero-3-phosphoethanolamine (n-C16:0) + H+ + Hexadecanoate (n-C16:0)  (periplasm)

47. Phospholipase A1 (phosphatidylethanolamine, n-C16:1) (periplasm) (PLIPA1E161pp)
   H2O + Phosphatidylethanolamine (dihexadec-9enoyl, n-C16:1) -> 2-Acyl-sn-glycero-3-phosphoethanolamine (n-C16:1) + H+ + Hexadecenoate (n-C16:1)  (periplasm)

48. Phospholipase A1 (phosphatidylethanolamine, n-C18:0) (periplasm) (PLIPA1E180pp), EC 3.1.1.32
   H2O + Phosphatidylethanolamine (dioctadecanoyl, n-C18:0) -> 2-Acyl-sn-glycero-3-phosphoethanolamine (n-C18:0) + H+ + Octadecanoate (n-C18:0)  (periplasm)

49. Phospholipase A1 (phosphatidylethanolamine, n-C18:1) (periplasm) (PLIPA1E181pp)
   H2O + Phosphatidylethanolamine (dioctadec-11-enoyl, n-C18:1) -> 2-Acyl-sn-glycero-3-phosphoethanolamine (n-C18:1) + H+ + Octadecenoate (n-C18:1)  (periplasm)

50. Phospholipase A1 (phosphatidylglycerol, n-C12:0) (periplasm) (PLIPA1G120pp)
   H2O + Phosphatidylglycerol (didodecanoyl, n-C12:0) -> 2-Acyl-sn-glycero-3-phosphoglycerol (n-C12:0) + Dodecanoate (n-C12:0) + H+  (periplasm)

51. Phospholipase A1 (phosphatidylglycerol, n-C14:0) (periplasm) (PLIPA1G140pp)
   H2O + Phosphatidylglycerol (ditetradecanoyl, n-C14:0) -> 2-Acyl-sn-glycero-3-phosphoglycerol (n-C14:0) + H+ + Tetradecanoate (n-C14:0)  (periplasm)

52. Phospholipase A1 (phosphatidylglycerol, n-C14:1) (periplasm) (PLIPA1G141pp)
   H2O + Phosphatidylglycerol (ditetradec-7-enoyl, n-C14:1) -> 2-Acyl-sn-glycero-3-phosphoglycerol (n-C14:1) + H+ + Tetradecenoate (n-C14:1)  (periplasm)

53. Phospholipase A1 (phosphatidylglycerol, n-C16:1) (periplasm) (PLIPA1G161pp)
   H2O + Phosphatidylglycerol (dihexadec-9-enoyl, n-C16:1) -> 2-Acyl-sn-glycero-3-phosphoglycerol (n-C16:1) + H+ + Hexadecenoate (n-C16:1)  (periplasm)

54. Phospholipase A1 (phosphatidylglycerol, n-C18:0) (periplasm) (PLIPA1G180pp)
   H2O + Phosphatidylglycerol (dioctadecanoyl, n-C18:0) -> 2-Acyl-sn-glycero-3-phosphoglycerol (n-C18:0) + H+ + Octadecanoate (n-C18:0)  (periplasm)

55. Phospholipase A1 (phosphatidylglycerol, n-C18:1) (periplasm) (PLIPA1G181pp)
   H2O + Phosphatidylglycerol (dioctadec-11-enoyl, n-C18:1) -> 2-Acyl-sn-glycero-3-phosphoglycerol (n-C18:1) + H+ + Octadecenoate (n-C18:1)  (periplasm)

56. CDP-Diacylglycerol pyrophostatase (n-C12:0) (CDAPPA120), EC 3.6.1.26
   CDP-1,2-didodecanoylglycerol + H2O -> CMP + 2 H+ + 1,2-didodecanoyl-sn-glycerol 3-phosphate  (cytosol)

57. CDP-diacylglycerol synthetase (n-C12:0) (DASYN120), EC 2.7.7.41
   CTP + H+ + 1,2-didodecanoyl-sn-glycerol 3-phosphate -> CDP-1,2-didodecanoylglycerol + Diphosphate  (cytosol)
   Genes: WP_074849189.1

58. CDP-Diacylglycerol pyrophostatase (n-C14:0) (CDAPPA140), EC 3.6.1.26
   CDP-1,2-ditetradecanoylglycerol + H2O -> CMP + 2 H+ + 1,2-ditetradecanoyl-sn-glycerol 3-phosphate  (cytosol)

59. CDP-diacylglycerol synthetase (n-C14:0) (DASYN140), EC 2.7.7.41
   CTP + H+ + 1,2-ditetradecanoyl-sn-glycerol 3-phosphate -> CDP-1,2-ditetradecanoylglycerol + Diphosphate  (cytosol)
   Genes: WP_074849189.1

60. CDP-Diacylglycerol pyrophostatase (C16:0, C19:0) (CDAPPA160190)
   H2O + Cdp diacylglycerol (C16:0, C19:0) -> CMP + 2 H+ + 1,2-sn-glycerol 3-phosphate  (cytosol)

61. CDP-diacylglycerol synthetase (C16:0, C19:0) (DASYN160190)
   CTP + H+ + 1,2-sn-glycerol 3-phosphate -> Diphosphate + Cdp diacylglycerol (C16:0, C19:0)  (cytosol)
   Genes: WP_074849230.1

62. CDAPPA190
   H2O + Cdp diacylglycerol (C19:0, C19:0) -> CMP + 2 H+ + 1,2-sn-glycerol 3-phosphate  (cytosol)

63. DASYN190190
   CTP + H+ + 1,2-sn-glycerol 3-phosphate -> Diphosphate + Cdp diacylglycerol (C19:0, C19:0)  (cytosol)
   Genes: WP_074849230.1

Genes: WP_099047870.1, WP_074852429.1, WP_074852815.1, WP_074849256.1, WP_074849084.1, WP_074853009.1, WP_074849189.1, WP_074849230.1, WP_074848905.1, WP_074849630.1, WP_074850175.1, WP_074852334.1, WP_074853172.1, WP_074850392.1, WP_074848610.1, WP_074852777.1, WP_074851821.1, WP_074851822.1